CTP biosynthesis via de novo pathway in Actinorugispora endophytica

Class: Pyrimidine metabolism. Proteins placed by automatic annotation (unreviewed entries).

Sub-pathway: UDP from UMP (UMPK route)
Step 1 of 1: UMP kinase (EC 2.7.4.22). Genes: pyrH (EV190_103154, A0A4R6V1F0)
  UMP + ATP = UDP + ADP [RHEA:24400]

Sub-pathway: CTP from UDP
Step 2 of 2: CTP synthase (glutamine hydrolyzing) (EC 6.3.4.2). Genes: pyrG (EV190_11888, A0A4R6UNN5)
  UTP + L-glutamine + ATP + H2O = CTP + L-glutamate + ADP + phosphate + 2 H(+) [RHEA:26426]
  UTP + NH4(+) + ATP = CTP + ADP + phosphate + 2 H(+) [RHEA:16597]
  L-glutamine + H2O = L-glutamate + NH4(+) [RHEA:15889]
